Organism: Sorghum bicolor

Inferred computationally, by protein orthology, from the curated rice pathway; names of forms and residue numbers follow that pathway's proteins.

Steps in order:

Step 1. alpha,alpha-trehalase
Reaction: H2O + alpha,alpha'-trehalose => 2 beta-D-glucose
Compartment: cytosol
Enzyme or catalyst: LOC8062898, alpha,alpha-trehalase activity (EC 3.2.1.28)
Where:
  beta-D-glucose = D-glucopyranose
Next: step 2

Step 2. Glucokinase
Reaction: beta-D-glucose + ATP => beta-D-glucose-6-phosphate + ADP + H+
Compartment: cytosol
Enzyme or catalyst: Mannokinase, glucokinase activity (EC 2.7.1.2)
Where:
  Mannokinase = any of LOC8081321, LOC8076818

Participating genes (3): LOC8062898, LOC8076818, LOC8081321

Pathway: Trehalose degradation II
Plant Reactome R-SBI-1119601; GO: trehalose catabolic process (GO:0005993)

Parent pathway: Carbohydrate metabolism